Organism: Chenopodium quinoa
Source: MapMan bin assignment (PLAZA 5.0)

Genes assigned to this bin (4):
AUR62030983, LOC110711070, LOC110700410, LOC110694822

MapMan bin: External stimuli response > carbon dioxide > sensing and signalling > signal transducer kinase (CBC)
Identifier: 26.2.1.4
Parent bin: External stimuli response > carbon dioxide > sensing and signalling
